A KEGG organism pathway
Organism: Sutcliffiella horikoshii (Prokaryotes > Bacteria > Bacilli > Sutcliffiella)
The steps and any description are KEGG's general ones. This genome's genes are matched to them by orthology.

## Reaction sequence 1
(1) L-Glutamate => N-Acetyl-L-glutamate. Acetyl-CoA + L-Glutamate <=> CoA + N-Acetyl-L-glutamate (R00259, EC 2.3.1.1). Catalysed by glutamate N-acetyltransferase / amino-acid N-acetyltransferase: B4U37_11340.
(2) N-Acetyl-L-glutamate => N-Acetyl-L-glutamate 5-phosphate. ATP + N-Acetyl-L-glutamate <=> ADP + N-Acetyl-L-glutamate 5-phosphate (R02649, EC 2.7.2.8). Catalysed by acetylglutamate kinase: B4U37_11335.
(3) N-Acetyl-L-glutamate 5-phosphate => N-Acetyl-L-glutamate 5-semialdehyde. N-Acetyl-L-glutamate 5-semialdehyde + Orthophosphate + NADP+ <=> N-Acetyl-L-glutamate 5-phosphate + NADPH + H+ (R03443, EC 1.2.1.38). Catalysed by N-acetyl-gamma-glutamyl-phosphate reductase: B4U37_11345.
(4) N-Acetyl-L-glutamate 5-semialdehyde => N-Acetylornithine. N-Acetylornithine + 2-Oxoglutarate <=> N-Acetyl-L-glutamate 5-semialdehyde + L-Glutamate (R02283, EC 2.6.1.11). Catalysed by acetylornithine/N-succinyldiaminopimelate aminotransferase: B4U37_11330.
(5) N-Acetylornithine => L-Ornithine. N-Acetylornithine + H2O <=> Acetate + L-Ornithine (R00669, EC 3.5.1.16). Catalysed by acetylornithine deacetylase: B4U37_11940. Alternatively: N-Acetylornithine + L-Glutamate <=> L-Ornithine + N-Acetyl-L-glutamate (R02282, EC 2.3.1.35). Catalysed by glutamate N-acetyltransferase / amino-acid N-acetyltransferase: B4U37_11340.

## Reaction sequence 2
(1) Carbamoyl phosphate + L-Ornithine => L-Citrulline. Carbamoyl phosphate + L-Ornithine <=> Orthophosphate + L-Citrulline (R01398, EC 2.1.3.3). Catalysed by ornithine carbamoyltransferase: B4U37_11315.
(2) L-Citrulline + L-Aspartate => N-(L-Arginino)succinate. ATP + L-Citrulline + L-Aspartate <=> AMP + Diphosphate + N-(L-Arginino)succinate (R01954, EC 6.3.4.5). Catalysed by argininosuccinate synthase: B4U37_11310.
(3) N-(L-Arginino)succinate => L-Arginine + Fumarate. N-(L-Arginino)succinate <=> Fumarate + L-Arginine (R01086, EC 4.3.2.1). Catalysed by argininosuccinate lyase: B4U37_11305.

## Further reactions
* N-Acetyl-L-citrulline => L-Citrulline. N-Acetyl-L-citrulline + H2O <=> Acetate + L-Citrulline (R09107, EC 3.5.1.16). Catalysed by acetylornithine deacetylase: B4U37_11940.
* Ammonia => L-Glutamine. ATP + L-Glutamate + Ammonia <=> ADP + Orthophosphate + L-Glutamine (R00253, EC 6.3.1.2). Catalysed by glutamine synthetase: B4U37_10440.
* L-Arginine => L-Ornithine + Urea. L-Arginine + H2O <=> L-Ornithine + Urea (R00551, EC 3.5.3.1). Catalysed by arginase: B4U37_00945.
* L-Glutamate <=> Ammonia. L-Glutamate + NAD+ + H2O <=> 2-Oxoglutarate + Ammonia + NADH + H+ (R00243, EC 1.4.1.2, 1.4.1.3). Catalysed by glutamate dehydrogenase: B4U37_12955; glutamate dehydrogenase (NAD(P)+): B4U37_19745.
* L-Glutamate <=> Ammonia. L-Glutamate + NADP+ + H2O <=> 2-Oxoglutarate + Ammonia + NADPH + H+ (R00248, EC 1.4.1.3). Catalysed by glutamate dehydrogenase (NAD(P)+): B4U37_19745.
* L-Arginine <=> L-Citrulline. 2 L-Arginine + 3 Reduced flavodoxin + 4 Oxygen <=> 2 L-Citrulline + 2 Nitric oxide + 3 Oxidized flavodoxin + 4 H2O (R11711, EC 1.14.14.47). Catalysed by nitric-oxide synthase, bacterial: B4U37_04205.
* L-Glutamine => Ammonia. L-Glutamine + H2O <=> L-Glutamate + Ammonia (R00256, EC 3.5.1.2). Catalysed by glutaminase: B4U37_09200; phosphoribosylformylglycinamidine synthase subunit PurQ / glutaminase: B4U37_02310.
* 2-Oxoglutarate => L-Glutamate. L-Aspartate + 2-Oxoglutarate <=> Oxaloacetate + L-Glutamate (R00355, EC 2.6.1.1). Catalysed by aspartate aminotransferase: B4U37_12620.

This pathway is Arginine biosynthesis - Sutcliffiella horikoshii.
KEGG pathway bhk00220
Class: Metabolism > Amino acid metabolism

## Modules complete in this genome
* Ornithine biosynthesis, glutamate => ornithine (M00028)
* Arginine biosynthesis, ornithine => arginine (M00844)
